Pathway: Acute myeloid leukemia - Peromyscus leucopus (white-footed mouse)
KEGG pathway pleu05221
Organism: Peromyscus leucopus (white-footed mouse) (Eukaryotes > Animals > Mammals > Rodents)
The steps and any description are KEGG's general ones. This genome's genes are matched to them by orthology.
Class: Human Diseases > Cancer: specific types

Acute myeloid leukemia (AML) is a disease that is characterized by uncontrolled proliferation of clonal neoplastic cells and accumulation in the bone marrow of blasts with an impaired differentiation program. AML accounts for approximately 80% of all adult leukemias and remains the most common cause of leukemia death. Two major types of genetic events have been described that are crucial for leukemic transformation. A proposed necessary first event is disordered cell growth and upregulation of cell survival genes. The most common of these activating events were observed in the RTK Flt3, in N-Ras and K-Ras, in Kit, and sporadically in other RTKs. Alterations in myeloid transcription factors governing hematopoietic differentiation provide second necessary event for leukemogenesis. Transcription factor fusion proteins such as AML-ETO, PML-RARalpha or PLZF-RARalpha block myeloid cell differentiation by repressing target genes. In other cases, the transcription factors themselves are mutated.

Interactions and regulation (reference wiring, genes placed by orthology):
* Key: -> activation, -| inhibition, => induced expression, =| repressed expression, --- binding, -+- dissociation, ..> indirect effect, -/- lost interaction, ... state change.
* Kit -> Pik3cd group (Pik3cd, Pik3cb, Pik3ca, Pik3r2, Pik3r1, Pik3r3); Grb2; Stat3/Stat5a/114682785 [STAT5B]
* Grb2 -> Sos1/Sos2
* Sos1/Sos2 -> Hras group (Hras, Kras, Nras, 114685127 [HRAS], 114688488 [HRAS], 114693493 [HRAS], 114696553 [HRAS])
* Hras group -> Pik3cd group; Braf/Raf1/Araf
* Pik3cd group is linked to Akt2/Akt3/Akt1 via Phosphatidylinositol-3,4,5-trisphosphate
* Akt2/Akt3/Akt1 -> Chuk/Ikbkb/Ikbkg; Mtor (phosphorylation)
* Akt2/Akt3/Akt1 -| Bad (phosphorylation)
* Chuk/Ikbkb/Ikbkg ..> Nfkb1/Rela
* Mtor -> Rps6kb2/Rps6kb1
* Mtor -| Eif4ebp1
* Braf/Raf1/Araf -> Map2k1/Map2k2 (phosphorylation)
* Map2k1/Map2k2 -> Mapk1/Mapk3/114710523 [ERK] (phosphorylation)
* Stat3/Stat5a/114682785 [STAT5B] => Pim1; Pim2
* Flt3 -> Pik3cd group; Grb2; Stat3/Stat5a/114682785 [STAT5B]
* Flt3 -| Cebpa; Spi1
* Spi1 -/- Cd14; 114704404 [ITGAM]; 114682367 [FCGR1A]
* Cebpa -/- Per2
* Nras -> Pik3cd group; Braf/Raf1/Araf
* Kras -> Pik3cd group; Braf/Raf1/Araf
* Runx1 -/- Csf1r; 114699237 [MPO]/114699257 [MPO]; Csf2; 114700430 [IL3]
* Runx1/Runx1t1 -| Cebpa; Spi1
* Runx1/Runx1t1 => Jup
* Jup => Ccnd1; Myc; Ppard
* Jup --- Tcf7 group (Tcf7, Tcf7l1, Tcf7l2, Lef1)
* Spi1 -/- Csf1r
* Rara/Pml => Ccna1/Ccna2; Jup; Rara/Zbtb16; Myc
* Rara/Pml -| Spi1
* Rara/Pml =| Cebpe; Bcl2a1
* Rara/Zbtb16 => Ccna1/Ccna2; Jup
* Rara/Zbtb16 =| Dusp6

Genes:
* Pik3cd (114684032): LOW QUALITY PROTEIN: phosphatidylinositol 4,5-bisphosphate 3-kinase catalytic subunit delta isoform [K00922; EC 2.7.1.153]
* Pik3cb (114693559): phosphatidylinositol 4,5-bisphosphate 3-kinase catalytic subunit beta isoform [K00922; EC 2.7.1.153]
* Pik3ca (114695335): phosphatidylinositol 4,5-bisphosphate 3-kinase catalytic subunit alpha isoform [K00922; EC 2.7.1.153]
* Bad (114680676): bcl2-associated agonist of cell death isoform X1 [K02158]
* Bcl2a1 (114690937): bcl-2-related protein A1 [K02162]
* Nfkb1 (114683205): nuclear factor NF-kappa-B p105 subunit [K02580]
* Tcf7 (114683055): transcription factor 7 isoform X2 [K02620]
* Per2 (114700680): period circadian protein homolog 2 [K02633]
* Pik3r2 (114688966): phosphatidylinositol 3-kinase regulatory subunit beta isoform X1 [K02649]
* Pik3r1 (114703850): phosphatidylinositol 3-kinase regulatory subunit alpha isoform X1 [K02649]
* Pik3r3 (114706924): phosphatidylinositol 3-kinase regulatory subunit gamma isoform X1 [K02649]
* 114685127: GTPase HRas-like [K02833]
* 114688488: GTPase HRas-like [K02833]
* 114693493: GTPase HRas-like [K02833]
* Hras (114693595): GTPase HRas isoform X1 [K02833]
* 114696553: GTPase HRas-like [K02833]
* Sos1 (114681621): son of sevenless homolog 1 [K03099]
* Sos2 (114684224): son of sevenless homolog 2 isoform X1 [K03099]
* Grb2 (114707024): growth factor receptor-bound protein 2 [K04364]
* Braf (114706830): LOW QUALITY PROTEIN: serine/threonine-protein kinase B-raf [K04365; EC 2.7.11.1]
* Raf1 (114689636): RAF proto-oncogene serine/threonine-protein kinase isoform X1 [K04366; EC 2.7.11.1]
* Map2k1 (114691497): dual specificity mitogen-activated protein kinase kinase 1 isoform X2 [K04368; EC 2.7.12.2]
* Map2k2 (114688121): dual specificity mitogen-activated protein kinase kinase 2 [K04369; EC 2.7.12.2]
* Mapk1 (114682732): mitogen-activated protein kinase 1 [K04371; EC 2.7.11.24]
* Mapk3 (114704332): mitogen-activated protein kinase 3 [K04371; EC 2.7.11.24]
* 114710523: mitogen-activated protein kinase 1-like [K04371; EC 2.7.11.24]
* Myc (114701991): myc proto-oncogene protein [K04377]
* Cd14 (114705140): LOW QUALITY PROTEIN: monocyte differentiation antigen CD14 [K04391]
* Akt2 (114681524): RAC-beta serine/threonine-protein kinase isoform X1 [K04456; EC 2.7.11.1]
* Akt3 (114690660): RAC-gamma serine/threonine-protein kinase isoform X1 [K04456; EC 2.7.11.1]
* Akt1 (114703046): RAC-alpha serine/threonine-protein kinase [K04456; EC 2.7.11.1]
* Chuk (114706431): inhibitor of nuclear factor kappa-B kinase subunit alpha isoform X1 [K04467; EC 2.7.11.10]
* Tcf7l1 (114681591): transcription factor 7-like 1 isoform X1 [K04490]
* Tcf7l2 (114697060): transcription factor 7-like 2 isoform X1 [K04491]
* Lef1 (114682816): lymphoid enhancer-binding factor 1 isoform X1 [K04492]
* Ccnd1 (114694498): G1/S-specific cyclin-D1 isoform X2 [K04503]
* Ppard (114706127): peroxisome proliferator-activated receptor delta [K04504]
* Rps6kb2 (114685999): ribosomal protein S6 kinase beta-2 isoform X1 [K04688; EC 2.7.11.1]
* Rps6kb1 (114699281): ribosomal protein S6 kinase beta-1 isoform X1 [K04688; EC 2.7.11.1]
* Stat3 (114682786): signal transducer and activator of transcription 3 isoform X1 [K04692]
* Pim1 (114703981): serine/threonine-protein kinase pim-1 [K04702; EC 2.7.11.1]
* Rela (114682099): transcription factor p65 [K04735]
* 114700430: interleukin-3-like [K04736]
* Csf1r (114707382): macrophage colony-stimulating factor 1 receptor [K05090; EC 2.7.10.1]
* Kit (114683608): mast/stem cell growth factor receptor Kit isoform X1 [K05091; EC 2.7.10.1]
* Flt3 (114699133): receptor-type tyrosine-protein kinase FLT3 isoform X1 [K05092; EC 2.7.10.1]
* Csf2 (114700391): granulocyte-macrophage colony-stimulating factor [K05427]
* 114704404: integrin alpha-M [K06461]
* 114682367: high affinity immunoglobulin gamma Fc receptor I [K06498]
* Ccna1 (114695883): cyclin-A1 [K06627]
* Ccna2 (114707180): cyclin-A2 [K06627]
* Mtor (114709670): LOW QUALITY PROTEIN: serine/threonine-protein kinase mTOR [K07203; EC 2.7.11.1]
* Eif4ebp1 (119089216): eukaryotic translation initiation factor 4E-binding protein 1 [K07205]
* Ikbkb (114705738): inhibitor of nuclear factor kappa-B kinase subunit beta isoform X1 [K07209; EC 2.7.11.10]
* Ikbkg (114706175): NF-kappa-B essential modulator isoform X1 [K07210]
* Kras (114708477): GTPase KRas isoform X2 [K07827]
* Nras (114698582): GTPase NRas [K07828]
* Runx1 (114698416): runt-related transcription factor 1 isoform X1 [K08367]
* Rara (114706921): retinoic acid receptor alpha isoform X1 [K08527]
* Pim2 (114701299): serine/threonine-protein kinase pim-2 [K08806; EC 2.7.11.1]
* Araf (114703900): serine/threonine-protein kinase A-Raf isoform X2 [K08845; EC 2.7.11.1]
* Cebpa (114698911): CCAAT/enhancer-binding protein alpha [K09055]
* Spi1 (114699680): transcription factor PU.1 isoform X2 [K09438]
* Cebpe (114708761): CCAAT/enhancer-binding protein epsilon [K10051]
* Runx1t1 (114694589): protein CBFA2T1 isoform X1 [K10053]
* Pml (114708922): protein PML isoform X1 [K10054; EC 2.3.2.-]
* Zbtb16 (114690231): zinc finger and BTB domain-containing protein 16 [K10055]
* Jup (114687697): junction plakoglobin [K10056]
* 114699237: myeloperoxidase-like [K10789; EC 1.11.2.2]
* 114699257: myeloperoxidase [K10789; EC 1.11.2.2]
* Stat5a (114682811): signal transducer and activator of transcription 5A [K11223]
* 114682785: signal transducer and activator of transcription 5B [K11224]
* Dusp6 (114701196): dual specificity protein phosphatase 6 isoform X1 [K21946; EC 3.1.3.16, 3.1.3.48]
